EMBL GEMs Roseovarius atlanticus R12B: Fatty acid synthesis
Organism: Roseovarius atlanticus R12B
3 reactions and 2 genes.
The model file names no subsystems; reactions are grouped by the subsystem or pathway that their identifiers have in BiGG, VMH, KEGG or MetaCyc, so a group may be only a fragment of its pathway.

- Acetyl-CoA + 23 H+ + 8 Malonyl-CoA + 16 NADPH → 8 CO2 + 9 CoA + 7 H2O + 16 NADP+ + Octadecanoate (n-C18:0) in the cytosol. B-ketoacyl synthetase (octadecanoate) (EC 2.3.1.41), encoded by WP_057789252.1 and WP_057789465.1.
- Acetyl-CoA + 22 H+ + 8 Malonyl-CoA + 15 NADPH → 8 CO2 + 9 CoA + 7 H2O + 15 NADP+ + Octadecenoate (n-C18:1) in the cytosol. B-ketoacyl synthetase (n-C18:1), encoded by WP_057789252.1 and WP_057789465.1.
- Acetyl-CoA + 19 H+ + 7 Malonyl-CoA + 13 NADPH → 7 CO2 + 8 CoA + 6 H2O + Hexadecenoate (n-C16:1) + 13 NADP+ in the cytosol. B-ketoacyl synthetase (n-C16:1), encoded by WP_057789252.1 and WP_057789465.1.